tRNA modification in Jeotgalibaca dankookensis EX-07

Genome GCF_002005405.1 (Bacilli); 33 of 67 orthologous groups present.

- DusA, tRNA-dihydrouridine synthase (COG0042; EC 1.3.1.91): BW727_RS05085 (WP_062470152.1, 332 aa)
  (1) 5,6-dihydrouridine(20) in tRNA + NADP(+) = uridine(20) in tRNA + NADPH + H(+). (2) 5,6-dihydrouridine(20) in tRNA + NAD(+) = uridine(20) in tRNA + NADH + H(+)
- MiaA, tRNA A37 N6-isopentenylltransferase MiaA (COG0324; EC 2.5.1.75): BW727_RS04510 (WP_077795748.1, 309 aa)
  adenosine(37) in tRNA + dimethylallyl diphosphate = N(6)-dimethylallyladenosine(37) in tRNA + diphosphate
- TsaB, tRNA A37 threonylcarbamoyladenosine modification protein TsaB (COG1214): BW727_RS10320 (WP_062468277.1, 241 aa)
- TsaC, tRNA A37 threonylcarbamoyladenosine synthetase subunit TsaC/SUA5/YrdC (COG0009; EC 2.7.7.87): BW727_RS05510 (WP_062469135.1, 339 aa)
  L-threonine + hydrogencarbonate + ATP = L-threonylcarbamoyladenylate + diphosphate + H2O
- TsaD, tRNA A37 threonylcarbamoyltransferase TsaD (COG0533; EC 2.3.1.234): BW727_RS10335 (WP_062468271.1, 337 aa)
  L-threonylcarbamoyladenylate + adenosine(37) in tRNA = N(6)-L-threonylcarbamoyladenosine(37) in tRNA + AMP + H(+)
- TsaE, tRNA A37 threonylcarbamoyladenosine biosynthesis protein TsaE (COG0802): BW727_RS06400 (WP_062468722.1, 158 aa)
- TrmB, tRNA G46 N7-methylase TrmB (COG0220; EC 2.1.1.33): BW727_RS01660 (WP_062470967.1, 214 aa)
  guanosine(46) in tRNA + S-adenosyl-L-methionine = N(7)-methylguanosine(46) in tRNA + S-adenosyl-L-homocysteine
- TrmD, tRNA G37 N-methylase TrmD (COG0336; EC 2.1.1.228): BW727_RS02860 (WP_062467728.1, 244 aa)
  guanosine(37) in tRNA + S-adenosyl-L-methionine = N(1)-methylguanosine(37) in tRNA + S-adenosyl-L-homocysteine + H(+)
- MnmA, tRNA U34 2-thiouridine synthase MnmA/TrmU, contains the PP-loop ATPase domain (COG0482; EC 2.8.1.13): BW727_RS02440 (WP_062467652.1, 374 aa)
  S-sulfanyl-L-cysteinyl-[protein] + uridine(34) in tRNA + AH2 + ATP = 2-thiouridine(34) in tRNA + L-cysteinyl-[protein] + A + AMP + diphosphate + H(+)
- MnmE, tRNA U34 5-carboxymethylaminomethyl modifying GTPase MnmE/TrmE (COG0486): BW727_RS09460 (WP_062467774.1, 463 aa)
- MnmG, tRNA U34 5-carboxymethylaminomethyl modifying enzyme MnmG/GidA (COG0445): BW727_RS09465 (WP_062467773.1, 633 aa)
- PcnB, tRNA nucleotidyltransferase/poly(A) polymerase (COG0617; EC 2.7.7.72): BW727_RS03300 (WP_077795875.1, 523 aa)
  a tRNA precursor + 2 CTP + ATP = a tRNA with a 3' CCA end + 3 diphosphate
- QueA, S-adenosylmethionine:tRNA-ribosyltransferase-isomerase (queuine synthetase) (COG0809; EC 2.4.99.17): BW727_RS03165 (WP_062472084.1, 348 aa)
  7-aminomethyl-7-carbaguanosine(34) in tRNA + S-adenosyl-L-methionine = epoxyqueuosine(34) in tRNA + adenine + L-methionine + 2 H(+)
- QueE, 7-carboxy-7-deazaguanine synthase NrdG/QueE (COG0602; EC:4.3.99.3): BW727_RS08515 (WP_062471175.1, 192 aa)
  6-carboxy-5,6,7,8-tetrahydropterin + H(+) = 7-carboxy-7-carbaguanine + NH4(+)
- QueG, Epoxyqueuosine reductase QueG (queuosine biosynthesis) (COG1600; EC 1.17.99.6): BW727_RS01575 (WP_062471013.1, 383 aa)
  epoxyqueuosine(34) in tRNA + AH2 = queuosine(34) in tRNA + A + H2O
- Gcd14, tRNA A58 N-methylase Trm61 (COG2519; EC 2.1.1.220): BW727_RS04780 (WP_062471910.1, 193 aa)
  adenosine(58) in tRNA + S-adenosyl-L-methionine = N(1)-methyladenosine(58) in tRNA + S-adenosyl-L-homocysteine + H(+)
- SpoU, tRNA G18 (ribose-2'-O)-methylase SpoU (COG0566; EC 2.1.1.34): BW727_RS04730 (WP_062471881.1, 246 aa), BW727_RS08845 (WP_077795841.1, 277 aa)
  guanosine(18) in tRNA + S-adenosyl-L-methionine = 2'-O-methylguanosine(18) in tRNA + S-adenosyl-L-homocysteine + H(+)
- TadA, tRNA(Arg) A34 adenosine deaminase TadA (COG0590; EC 3.5.4.33): BW727_RS08620 (WP_227807177.1, 167 aa)
  adenosine(34) in tRNA + H2O + H(+) = inosine(34) in tRNA + NH4(+)
- RluF, tRNA(Tyr)-35 pseudouridylate synthase RluF (COG1187): BW727_RS03225 (WP_062472047.1, 243 aa), BW727_RS04755 (WP_062471896.1, 242 aa), BW727_RS07930 (WP_062469777.1, 236 aa)
- Tgt, Queuine/archaeosine tRNA-ribosyltransferase (COG0343; EC 2.4.2.29): BW727_RS02905 (WP_062467736.1, 381 aa)
  7-aminomethyl-7-carbaguanine + guanosine(34) in tRNA = 7-aminomethyl-7-carbaguanosine(34) in tRNA + guanine
- TilS, tRNA(Ile)-lysidine synthase TilS/MesJ or tRNA-C32 2-thiocytidine synthase TtcA (COG0037; EC 6.3.4.19;EC 2.8.1.-): BW727_RS07360 (WP_062470833.1, 462 aa)
  cytidine(34) in tRNA(Ile2) + L-lysine + ATP = lysidine(34) in tRNA(Ile2) + AMP + diphosphate + H(+)
- TmcAL, tRNA(Met) C34-N4-acetylcytidine synthase TmcAL (COG1323; EC 6.3.4.-): BW727_RS02155 (WP_077795706.1, 387 aa)
- Trm4, tRNA-C34 or C48 C5-methylase Trm4/Trm9 (COG0144; EC:2.1.1.229;EC 2.1.1.-): BW727_RS02730 (WP_077795710.1, 453 aa)
  5-(carboxymethyl)uridine(34) in tRNA + S-adenosyl-L-methionine = 5-(2-methoxy-2-oxoethyl)uridine(34) in tRNA + S-adenosyl-L-homocysteine
- TrmA, tRNA/tmRNA/rRNA uracil-C5-methylase, TrmA/RlmC/RlmD family (COG2265; EC 2.1.1.35;EC 2.1.1.189;EC 2.1.1.190): BW727_RS00430 (WP_062470618.1, 462 aa), BW727_RS00700 (WP_062467912.1, 470 aa)
  uridine(54) in tRNA + S-adenosyl-L-methionine = 5-methyluridine(54) in tRNA + S-adenosyl-L-homocysteine + H(+); uridine(747) in 23S rRNA + S-adenosyl-L-methionine = 5-methyluridine(747) in 23S rRNA + S-adenosyl-L-homocysteine + H(+); uridine(1939) in 23S rRNA + S-adenosyl-L-methionine = 5-methyluridine(1939) in 23S rRNA + S-adenosyl-L-homocysteine + H(+)
- Dcm, tRNA-C38 C5-methylase DNMT2/TRDMT1 (COG0270; EC 2.1.1.204): BW727_RS06800 (WP_062468554.1, 418 aa), BW727_RS06805 (WP_077795803.1, 430 aa)
  cytidine(38) in tRNA + S-adenosyl-L-methionine = 5-methylcytidine(38) in tRNA + S-adenosyl-L-homocysteine + H(+)
- TapT, tRNA-U47 aminocarboxypropyltransferase TapT (COG1187; EC:2.5.1.25): BW727_RS03225 (WP_062472047.1, 243 aa), BW727_RS04755 (WP_062471896.1, 242 aa), BW727_RS07930 (WP_062469777.1, 236 aa)
  a uridine in tRNA + S-adenosyl-L-methionine = a 3-[(3S)-3-amino-3-carboxypropyl]uridine in tRNA + S-methyl-5'-thioadenosine + H(+)
- TrmK, tRNA-A22 N1-methylase (COG2384; EC 2.1.1.217): BW727_RS03390 (WP_062470536.1, 233 aa)
  adenosine(22) in tRNA + S-adenosyl-L-methionine = N(1)-methyladenosine(22) in tRNA + S-adenosyl-L-homocysteine + H(+)
- TrmL, tRNA(Leu) C34 or U34 (ribose-2'-O)-methylase TrmL, contains SPOUT domain (COG0219; EC 2.1.1.207): BW727_RS01580 (WP_062471010.1, 168 aa)
  (1) cytidine(34) in tRNA + S-adenosyl-L-methionine = 2'-O-methylcytidine(34) in tRNA + S-adenosyl-L-homocysteine + H(+). (2) 5-carboxymethylaminomethyluridine(34) in tRNA(Leu) + S-adenosyl-L-methionine = 5-carboxymethylaminomethyl-2'-O-methyluridine(34) in tRNA(Leu) + S-adenosyl-L-homocysteine + H(+)
- TrmN6, tRNA1(Val) A37 N6-methylase TrmN6 (COG4123; EC 2.1.1.223): BW727_RS08565 (WP_062471149.1, 254 aa)
  adenosine(37) in tRNA1(Val) + S-adenosyl-L-methionine = N(6)-methyladenosine(37) in tRNA1(Val) + S-adenosyl-L-homocysteine + H(+)
- TrmR, tRNA 5-hydroxyU34 O-methylase TrmR/YrrM (COG4122; EC 2.1.1.-): BW727_RS08335 (WP_062471636.1, 229 aa)
- Trm14, tRNA-G6 N2-methylase Trm14 (COG0116; EC 2.1.1.256): BW727_RS04405 (WP_149025723.1, 380 aa)
  guanosine(6) in tRNA + S-adenosyl-L-methionine = N(2)-methylguanosine(6) in tRNA + S-adenosyl-L-homocysteine + H(+)
- TruA, tRNA-U38,U39,U40 pseudouridine synthase TruA (COG0101; EC 5.4.99.12): BW727_RS07155 (WP_062470695.1, 257 aa), BW727_RS07905 (WP_062469792.1, 243 aa)
  uridine(38/39/40) in tRNA = pseudouridine(38/39/40) in tRNA
- TruB, tRNA-U55 pseudouridine synthase TruB (COG0130; EC 5.4.99.25): BW727_RS03410 (WP_062470527.1, 308 aa)
  uridine(55) in tRNA = pseudouridine(55) in tRNA
Not found in this genome: MiaB (COG0621), MiaE (COG4445), TcdA (COG1179), Bud32 (COG3642), Pcc1 (COG2892), Trm11 (COG1041), MnmC (COG4121), QueC (COG0603), QueD (COG0720), QueFC (COG0780), CCA1 (COG1746), Cgi121 (COG1617), Pus10 (COG1258), SEN2 (COG1676), SelU (COG2603), Tan1 (COG1818), Thg1 (COG4021), TiaS (COG1571), TmcA (COG1444), Trl1 (COG5324), Trm5 (COG2520), Trm7 (COG0293), TrmFO (COG1206), TrmJ (COG0565), CmoB (COG0500), CmoM (COG2227), TrmO (COG1720), TrmY (COG1901), Trm1 (COG1867), Trm10 (COG2419), TruD (COG0585), Tyw1 (COG0731), Tyw3 (COG1590),  (COG2117)
